# Slc12a8
Organism: Rattus norvegicus (translated from human by orthology)
Evidence: text mining, prediction, high-throughput screens or automatic expansion of pathway diagrams; not curated as such by hand
Identifier: D4AAY5

Text-mined or predicted regulation:
Transcription factors without a cited paper, each regulates transcription of Slc12a8: A0A0G2JXN7, A6HIJ2, A6HJ62, A6JL80, Atf2, Batf, Bcl6, Crem, Ebf1, F7EYG9, Gtf2b, Mef2c, Meis1, Nfe2, Nfe2l2, Nfic, Otx2, Pax5, Pax8, Pou4f2, Runx2, Runx3, Smad3, Smad4, Snai2, Stat5b, Tcf7, Tp63, Zfp318 [ReMap, DoRothEA confidence D]; A0A8I5ZMQ8, E2f4, Esr1, Ets1, Fos, Foxp1, Gata2, Gata3, Mitf, Tfap2c [PAZAR, DoRothEA confidence D]; A6KC47, Grhl2 [ARACNe-GTEx, ReMap, DoRothEA confidence C]; Bcl11a, Foxo1, Rbpj, Spi1 [HOCOMOCO, ReMap, DoRothEA confidence C]; Foxa1 [ARACNe-GTEx, PAZAR, DoRothEA confidence D]; Mef2a [JASPAR, ReMap, DoRothEA confidence C]